Adenosylcobalamin biosynthesis in Frateuria aurantia DSM 6220

Class: Cofactor biosynthesis. Proteins placed by automatic annotation (unreviewed entries).

Sub-pathway: cob(II)yrinate a,c-diamide from sirohydrochlorin (anaerobic route)
Step 6 of 10: cobalt-precorrin-5B (C(1))-methyltransferase (EC 2.1.1.195). Genes: cbiD (Fraau_1287, H8L515)
  Co-precorrin-5B + S-adenosyl-L-methionine = Co-precorrin-6A + S-adenosyl-L-homocysteine [RHEA:26285]
Step 10 of 10: cobyrinate a,c-diamide synthase (glutamine-hydrolyzing) (EC 6.3.5.11). Genes: cbiA (Fraau_1298, H8L526)
  cob(II)yrinate + 2 L-glutamine + 2 ATP + 2 H2O = cob(II)yrinate a,c diamide + 2 L-glutamate + 2 ADP + 2 phosphate + 2 H(+) [RHEA:26289]

Sub-pathway: adenosylcobalamin from cob(II)yrinate a,c-diamide
Step 2 of 7: corrinoid adenosyltransferase (EC 2.5.1.17). Genes: Fraau_1299 (H8L527)
  2 cob(II)yrinate a,c diamide + reduced [electron-transfer flavoprotein] + 2 ATP = 2 adenosylcob(III)yrinate a,c-diamide + 2 triphosphate + oxidized [electron-transfer flavoprotein] + 3 H(+) [RHEA:11528]
  2 cob(II)alamin + reduced [electron-transfer flavoprotein] + 2 ATP = 2 adenosylcob(III)alamin + 2 triphosphate + oxidized [electron-transfer flavoprotein] + 3 H(+) [RHEA:28671]
Step 2 of 7: corrinoid adenosyltransferase (EC 2.5.1.17). Genes: Fraau_0387 (H8L3S1)
  2 cob(II)alamin + reduced [electron-transfer flavoprotein] + 2 ATP = 2 adenosylcob(III)alamin + 2 triphosphate + oxidized [electron-transfer flavoprotein] + 3 H(+) [RHEA:28671]
  2 cob(II)yrinate a,c diamide + reduced [electron-transfer flavoprotein] + 2 ATP = 2 adenosylcob(III)yrinate a,c-diamide + 2 triphosphate + oxidized [electron-transfer flavoprotein] + 3 H(+) [RHEA:11528]
Step 5 of 7: adenosylcobinamide-phosphate guanylyltransferase (EC 2.7.7.62); adenosylcobinamide kinase (EC 2.7.1.156). Genes: Fraau_1293 (H8L521)
  adenosylcob(III)inamide phosphate + GTP + H(+) = adenosylcob(III)inamide-GDP + diphosphate [RHEA:22712]
  adenosylcob(III)inamide + GTP = adenosylcob(III)inamide phosphate + GDP + H(+) [RHEA:15765]
  adenosylcob(III)inamide + ATP = adenosylcob(III)inamide phosphate + ADP + H(+) [RHEA:15769]
Step 7 of 7: adenosylcobinamide-GDP ribazoletransferase (EC 2.7.8.26). Genes: cobS (Fraau_1296, H8L524)
  alpha-ribazole + adenosylcob(III)inamide-GDP = adenosylcob(III)alamin + GMP + H(+) [RHEA:16049]
  alpha-ribazole 5'-phosphate + adenosylcob(III)inamide-GDP = adenosylcob(III)alamin 5'-phosphate + GMP + H(+) [RHEA:23560]

Not placed at a step:
Member: threonine-phosphate decarboxylase (EC 4.1.1.81). Genes: Fraau_1291 (H8L519)
  O-phospho-L-threonine + H(+) = (R)-1-aminopropan-2-yl phosphate + CO2 [RHEA:11492]
Other members. Genes: Fraau_1282 (H8L510), Fraau_1283 (H8L511), Fraau_1284 (H8L512), Fraau_1286 (H8L514), Fraau_1288 (H8L516), Fraau_1289 (H8L517), cobD (Fraau_1290, H8L518), cobQ (Fraau_1292, H8L520)
